Pathway: DNA replication - Clostridium saccharolyticum WM1
KEGG pathway csh03030
Organism: Clostridium saccharolyticum WM1 (Prokaryotes > Bacteria > Clostridia > Lacrimispora)
Derived from the reference map by orthology, which does not show that the pathway is active here.
Class: Genetic Information Processing > Replication and repair

Genes
* Closa_0349: DNA polymerase III, epsilon subunit [K02342; EC 2.7.7.7]
* Closa_3063: DNA polymerase III, epsilon subunit [K02342; EC 2.7.7.7]
* Closa_1089: DNA polymerase III, alpha subunit [K02337; EC 2.7.7.7]
* Closa_1861: DNA polymerase III, alpha subunit [K03763; EC 2.7.7.7]
* Closa_0174: DNA polymerase III, subunits gamma and tau [K02343; EC 2.7.7.7]
* Closa_0026: DNA polymerase III, delta prime subunit [K02341; EC 2.7.7.7]
* Closa_0839: DNA polymerase III, delta subunit [K02340; EC 2.7.7.7]
* Closa_0002: DNA polymerase III, beta subunit [K02338; EC 2.7.7.7]
* Closa_0310: replicative DNA helicase [K02314; EC 5.6.2.3]
* Closa_2191: DNA primase [K02316; EC 2.7.7.101]
* Closa_0232: single-strand binding protein [K03111]
* Closa_2076: Ribonuclease H [K03469; EC 3.1.26.4]
* Closa_2102: Ribonuclease H [K03470; EC 3.1.26.4]
* Closa_1111: DNA ligase, NAD-dependent [K01972; EC 6.5.1.2]
* Closa_3315: DNA ligase, NAD-dependent [K01972; EC 6.5.1.2]
